ascorbate recycling (cytosolic) in Pylaiella littoralis
Subsystem of 16bestgem Pylaiella littoralis, a genome-scale metabolic model of Pylaiella littoralis. It holds 4 reactions and 7 genes.

1. NADH:monodehydroascorbate oxidoreductase
   2 monodehydroascorbate radical + NADH -> H+ + 2 L-ascorbate + NAD+  (cytosol)
   Genes: (P_littoralis_Contig226_32_2) or (P_littoralis_Contig1003_7_1) or (P_littoralis_Contig1003_7_1 and P_littoralis_Contig226_32_2)

2. ascorbate oxidase
   an oxidized electron carrier + 2 L-ascorbate + 2 H+ -> a reduced two electron carrier + 2 monodehydroascorbate radical  (cytosol)

3. rxn02280
   2 monodehydroascorbate radical -> L-ascorbate + dehydroascorbate + 2 H+  (cytosol)

4. Glutathione:dehydroascorbate oxidoreductase
   dehydroascorbate + 2 glutathione -> L-ascorbate + glutathione disulfide  (cytosol)
   Genes: (P_littoralis_Contig2_151_1) or (P_littoralis_Contig151_45_1) or (P_littoralis_Contig132_78_1) or (P_littoralis_Contig192_22_2) or (P_littoralis_Contig464_44_6)

Genes: P_littoralis_Contig226_32_2, P_littoralis_Contig1003_7_1, P_littoralis_Contig2_151_1, P_littoralis_Contig151_45_1, P_littoralis_Contig132_78_1, P_littoralis_Contig192_22_2, P_littoralis_Contig464_44_6